Organism: Blastomonas natatoria. Proteins placed by automatic annotation (unreviewed entries).

Sub-pathway: pyridoxine 5'-phosphate from D-erythrose 4-phosphate
Step 4 of 5: 4-hydroxythreonine-4-phosphate dehydrogenase (EC 1.1.1.262). Genes: pdxA (C7451_106267, A0A2V3V5F0)
  4-(phosphooxy)-L-threonine + NAD(+) = 3-amino-2-oxopropyl phosphate + CO2 + NADH [RHEA:32275]
Step 5 of 5: pyridoxine 5'-phosphate synthase (EC 2.6.99.2). Genes: pdxJ (C7451_101348, A0A2V3VBZ9)
  3-amino-2-oxopropyl phosphate + 1-deoxy-D-xylulose 5-phosphate = pyridoxine 5'-phosphate + phosphate + 2 H2O + H(+) [RHEA:15265]

Pathway: pyridoxine 5'-phosphate biosynthesis (cofactor biosynthesis) in Blastomonas natatoria.
